Biotin biosynthesis in Streptomyces bungoensis

Class: Cofactor biosynthesis. Proteins placed by automatic annotation (unreviewed entries).

Sub-pathway: 7,8-diaminononanoate from 8-amino-7-oxononanoate (SAM route)
Step 1 of 1: adenosylmethionine--8-amino-7-oxononanoate transaminase (EC 2.6.1.62). Genes: bioA (AQJ66_06890, A0A101T9R9)
  (8S)-8-amino-7-oxononanoate + S-adenosyl-L-methionine = S-adenosyl-4-methylsulfanyl-2-oxobutanoate + (7R,8S)-7,8-diammoniononanoate [RHEA:16861]

Sub-pathway: biotin from 7,8-diaminononanoate
Step 1 of 2: dethiobiotin synthase (EC 6.3.3.3). Genes: bioD (AQJ66_06895, A0A117RFS1)
  (7R,8S)-7,8-diammoniononanoate + CO2 + ATP = (4R,5S)-dethiobiotin + ADP + phosphate + 3 H(+) [RHEA:15805]
Step 2 of 2: biotin synthase (EC 2.8.1.6). Genes: bioB (AQJ66_06885, A0A117RFR9)
  (4R,5S)-dethiobiotin + (sulfur carrier)-SH + 2 reduced [2Fe-2S]-[ferredoxin] + 2 S-adenosyl-L-methionine = (sulfur carrier)-H + biotin + 2 5'-deoxyadenosine + 2 L-methionine + 2 oxidized [2Fe-2S]-[ferredoxin] [RHEA:22060]
